Fatty acid biosynthesis in Nocardia transvalensis

Class: Lipid metabolism. Proteins placed by automatic annotation (unreviewed entries).

Member: beta-ketoacyl-[acyl-carrier-protein] synthase III (EC 2.3.1.180). Genes: fabH (BJY24_003114, A0A7W9PDS2)
  malonyl-[ACP] + acetyl-CoA + H(+) = 3-oxobutanoyl-[ACP] + CO2 + CoA [RHEA:12080]
Other members. Genes: BJY24_007614 (A0A7W9PMD8), acpP (BJY24_007310, A0A7W9PMT3)
